EMBL GEMs Haemophilus ducreyi 35000HP: Folate biosynthesis
Organism: Haemophilus ducreyi 35000HP
3 reactions and 2 genes.
The model file names no subsystems; reactions are grouped by the subsystem or pathway that their identifiers have in BiGG, VMH, KEGG or MetaCyc, so a group may be only a fragment of its pathway.

- Dihydroneopterin → Glycolaldehyde + 2 Amino 4 hydroxy 6 hydroxymethyl 7 8 dihydropteridine in the cytosol. Dihydroneopterin aldolase, no gene assigned.
- 4-Aminobenzoate + 2 Amino 4 hydroxy 6 hydroxymethyl 7 8 dihydropteridine → Dihydropteroate + H2O in the cytosol. Dihydropteroate synthase, encoded by WP_010944622.1.
- Chorismate + Ammonium → 4-amino-4-deoxychorismate + H2O in the cytosol. PABB (EC 2.6.1.85), encoded by WP_041603617.1.

Genes: WP_010944622.1, WP_041603617.1